Pantothenate and CoA biosynthesis - Hoskinsella hominis
KEGG pathway ehn00770
Organism: Hoskinsella hominis (Prokaryotes > Bacteria > other Bacillota > Hoskinsella)
The steps and any description are KEGG's general ones. This genome's genes are matched to them by orthology.
Class: Metabolism > Metabolism of cofactors and vitamins

## Reactions
Pantetheine 4'-phosphate <=> Dephospho-CoA. ATP + Pantetheine 4'-phosphate <=> Diphosphate + Dephospho-CoA (R03035, EC 2.7.7.3). Catalysed by pantetheine-phosphate adenylyltransferase: coaD (H9Q80_18230).
L-Valine <=> 3-Methyl-2-oxobutanoic acid. L-Valine + 2-Oxoglutarate <=> 3-Methyl-2-oxobutanoic acid + L-Glutamate (R01214, EC 2.6.1.42). Catalysed by branched-chain amino acid aminotransferase: H9Q80_14735.
3-Aminopropanal => beta-Alanine. 3-Aminopropanal + NAD+ + H2O <=> beta-Alanine + NADH + H+ (R00904, EC 1.2.1.3). Catalysed by aldehyde dehydrogenase (NAD+): H9Q80_13880.
CoA + Apo-[acyl-carrier protein] => Acyl-carrier protein + Adenosine 3',5'-bisphosphate. CoA + Apo-[acyl-carrier protein] <=> Adenosine 3',5'-bisphosphate + Acyl-carrier protein (R01625, EC 2.7.8.7). Catalysed by holo-[acyl-carrier protein] synthase: acpS (H9Q80_13160).
Pyruvate => (S)-2-Acetolactate. (S)-2-Acetolactate + CO2 <=> 2 Pyruvate (R00226, EC 2.2.1.6). Catalysed by acetolactate synthase I/II/III large subunit: ilvB (H9Q80_15370); acetolactate synthase I/III small subunit: ilvN (H9Q80_15375).
(S)-2-Acetolactate => (R)-2,3-Dihydroxy-3-methylbutanoate. (R)-2,3-Dihydroxy-3-methylbutanoate + NADP+ <=> (S)-2-Acetolactate + NADPH + H+ (R04439, EC 1.1.1.86). Catalysed by ketol-acid reductoisomerase: ilvC (H9Q80_15380).
(R)-2,3-Dihydroxy-3-methylbutanoate => 3-Methyl-2-oxobutanoic acid. (R)-2,3-Dihydroxy-3-methylbutanoate <=> 3-Methyl-2-oxobutanoic acid + H2O (R04441, EC 4.2.1.9). Catalysed by dihydroxy-acid dehydratase: H9Q80_04875, ilvD (H9Q80_15385).

## Modules complete in this genome
Valine/isoleucine biosynthesis, pyruvate => valine / 2-oxobutanoate => isoleucine (M00019)
